Valine, leucine and isoleucine degradation - Nesoenas mayeri (pink pigeon)
KEGG pathway nmay00280
Organism: Nesoenas mayeri (pink pigeon)
Projected from a reference pathway through KEGG orthologs, so not all of it need apply to this organism.
Only part of this genome's gene assignments is listed here.
Class: Metabolism > Amino acid metabolism

[Propanoyl-CoA metabolism, propanoyl-CoA => succinyl-CoA (module M00741, partly present)]
(1) Propanoyl-CoA => (S)-Methylmalonyl-CoA. ATP + Propanoyl-CoA + HCO3- <=> ADP + Orthophosphate + (S)-Methylmalonyl-CoA (R01859, EC 6.4.1.3). Catalysed by propionyl-CoA carboxylase alpha subunit: PCCA (308047738); propionyl-CoA carboxylase beta subunit: PCCB (308043620).
(2) (S)-Methylmalonyl-CoA <=> (R)-Methylmalonyl-CoA. Reaction R02765.
(3) (R)-Methylmalonyl-CoA <=> Succinyl-CoA (R00833, EC 5.4.99.2). Catalysed by methylmalonyl-CoA mutase: MMUT (308039454).

[Further reactions]
  4-Methyl-2-oxopentanoate + Thiamin diphosphate => 3-Methyl-1-hydroxybutyl-ThPP. 4-Methyl-2-oxopentanoate + Thiamin diphosphate <=> 3-Methyl-1-hydroxybutyl-ThPP + CO2 (R07601, EC 1.2.4.4). Catalysed by 2-oxoisovalerate dehydrogenase E1 component subunit alpha: BCKDHA (308051277).
  3-Methyl-1-hydroxybutyl-ThPP + Enzyme N6-(lipoyl)lysine <=> [Dihydrolipoyllysine-residue (2-methylpropanoyl)transferase] S-(3-methylbutanoyl)dihydrolipoyllysine + Thiamin diphosphate (R07602, EC 1.2.4.4). Catalysed by 2-oxoisovalerate dehydrogenase E1 component subunit alpha: BCKDHA.
  [Dihydrolipoyllysine-residue (2-methylpropanoyl)transferase] S-(3-methylbutanoyl)dihydrolipoyllysine => 3-Methylbutanoyl-CoA + Enzyme N6-(dihydrolipoyl)lysine. 3-Methylbutanoyl-CoA + Enzyme N6-(dihydrolipoyl)lysine <=> CoA + [Dihydrolipoyllysine-residue (2-methylpropanoyl)transferase] S-(3-methylbutanoyl)dihydrolipoyllysine (R04097, EC 2.3.1.168). Catalysed by 2-oxoisovalerate dehydrogenase E2 component (dihydrolipoyl transacylase): DBT (308043196).
  Enzyme N6-(dihydrolipoyl)lysine => Enzyme N6-(lipoyl)lysine. Enzyme N6-(dihydrolipoyl)lysine + NAD+ <=> Enzyme N6-(lipoyl)lysine + NADH + H+ (R07618, EC 1.8.1.4). Catalysed by dihydrolipoyl dehydrogenase: DLD (308053107).
  3-Methylbutanoyl-CoA => 3-Methylcrotonyl-CoA. 3-Methylbutanoyl-CoA + FAD <=> 3-Methylcrotonyl-CoA + FADH2 (R04095, EC 1.3.8.7). Catalysed by acyl-CoA dehydrogenase: ACADM (308043230).
  3-Methylglutaconyl-CoA <=> (S)-3-Hydroxy-3-methylglutaryl-CoA. (S)-3-Hydroxy-3-methylglutaryl-CoA <=> 3-Methylglutaconyl-CoA + H2O (R02085, EC 4.2.1.18). Catalysed by methylglutaconyl-CoA hydratase: AUH (308051959).
  3-Methyl-2-oxobutanoic acid + Thiamin diphosphate => 2-Methyl-1-hydroxypropyl-ThPP. 3-Methyl-2-oxobutanoic acid + Thiamin diphosphate <=> 2-Methyl-1-hydroxypropyl-ThPP + CO2 (R07599, EC 1.2.4.4). Catalysed by 2-oxoisovalerate dehydrogenase E1 component subunit alpha: BCKDHA.
  2-Methyl-1-hydroxypropyl-ThPP + Enzyme N6-(lipoyl)lysine <=> [Dihydrolipoyllysine-residue (2-methylpropanoyl)transferase] S-(2-methylpropanoyl)dihydrolipoyllysine + Thiamin diphosphate (R07600, EC 1.2.4.4). Catalysed by 2-oxoisovalerate dehydrogenase E1 component subunit alpha: BCKDHA.
  (S)-3-Methyl-2-oxopentanoic acid + Thiamin diphosphate => 2-Methyl-1-hydroxybutyl-ThPP. (S)-3-Methyl-2-oxopentanoic acid + Thiamin diphosphate <=> 2-Methyl-1-hydroxybutyl-ThPP + CO2 (R07603, EC 1.2.4.4). Catalysed by 2-oxoisovalerate dehydrogenase E1 component subunit alpha: BCKDHA.
  Enzyme N6-(lipoyl)lysine + 2-Methyl-1-hydroxybutyl-ThPP => [Dihydrolipoyllysine-residue (2-methylpropanoyl)transferase] S-(2-methylbutanoyl)dihydrolipoyllysine + Thiamin diphosphate. 2-Methyl-1-hydroxybutyl-ThPP + Enzyme N6-(lipoyl)lysine <=> [Dihydrolipoyllysine-residue (2-methylpropanoyl)transferase] S-(2-methylbutanoyl)dihydrolipoyllysine + Thiamin diphosphate (R07604, EC 1.2.4.4). Catalysed by 2-oxoisovalerate dehydrogenase E1 component subunit alpha: BCKDHA.
  [Dihydrolipoyllysine-residue (2-methylpropanoyl)transferase] S-(2-methylbutanoyl)dihydrolipoyllysine => (S)-2-Methylbutanoyl-CoA + Enzyme N6-(dihydrolipoyl)lysine. (S)-2-Methylbutanoyl-CoA + Enzyme N6-(dihydrolipoyl)lysine <=> CoA + [Dihydrolipoyllysine-residue (2-methylpropanoyl)transferase] S-(2-methylbutanoyl)dihydrolipoyllysine (R03174, EC 2.3.1.168). Catalysed by 2-oxoisovalerate dehydrogenase E2 component (dihydrolipoyl transacylase): DBT.
  (S)-2-Methylbutanoyl-CoA => 2-Methylbut-2-enoyl-CoA. (S)-2-Methylbutanoyl-CoA + Acceptor <=> 2-Methylbut-2-enoyl-CoA + Reduced acceptor (R03172, EC 1.3.8.7). Catalysed by acyl-CoA dehydrogenase: ACADM.
  2-Methylbut-2-enoyl-CoA => (2S,3S)-3-Hydroxy-2-methylbutanoyl-CoA. (2S,3S)-3-Hydroxy-2-methylbutanoyl-CoA <=> 2-Methylbut-2-enoyl-CoA + H2O (R04204, EC 4.2.1.17). Catalysed by enoyl-CoA hydratase: ECHS1 (308042450); enoyl-CoA hydratase / 3-hydroxyacyl-CoA dehydrogenase / 3,2-trans-enoyl-CoA isomerase: EHHADH (308043667); enoyl-CoA hydratase / long-chain 3-hydroxyacyl-CoA dehydrogenase: HADHA (308038500).
  (2S,3S)-3-Hydroxy-2-methylbutanoyl-CoA <=> 2-Methylacetoacetyl-CoA. (2S,3S)-3-Hydroxy-2-methylbutanoyl-CoA + NAD+ <=> 2-Methylacetoacetyl-CoA + NADH + H+ (R04203, EC 1.1.1.35). Catalysed by enoyl-CoA hydratase / 3-hydroxyacyl-CoA dehydrogenase / 3,2-trans-enoyl-CoA isomerase: EHHADH.
  2-Methylacetoacetyl-CoA => Propanoyl-CoA + Acetyl-CoA. Propanoyl-CoA + Acetyl-CoA <=> CoA + 2-Methylacetoacetyl-CoA (R00927, EC 2.3.1.16). Catalysed by acetyl-CoA acyltransferase 2: ACAA2 (308052210).
  Acetyl-CoA <=> Acetoacetyl-CoA. 2 Acetyl-CoA <=> CoA + Acetoacetyl-CoA (R00238, EC 2.3.1.16). Catalysed by acetyl-CoA acyltransferase 2: ACAA2.
  [Dihydrolipoyllysine-residue (2-methylpropanoyl)transferase] S-(2-methylpropanoyl)dihydrolipoyllysine => 2-Methylpropanoyl-CoA + Enzyme N6-(dihydrolipoyl)lysine. 2-Methylpropanoyl-CoA + Enzyme N6-(dihydrolipoyl)lysine <=> CoA + [Dihydrolipoyllysine-residue (2-methylpropanoyl)transferase] S-(2-methylpropanoyl)dihydrolipoyllysine (R02662, EC 2.3.1.168). Catalysed by 2-oxoisovalerate dehydrogenase E2 component (dihydrolipoyl transacylase): DBT.
  2-Methylpropanoyl-CoA => 2-Methylprop-2-enoyl-CoA. 2-Methylpropanoyl-CoA + Acceptor <=> 2-Methylprop-2-enoyl-CoA + Reduced acceptor (R02661, EC 1.3.8.7). Catalysed by acyl-CoA dehydrogenase: ACADM.
  2-Methylprop-2-enoyl-CoA => (S)-3-Hydroxyisobutyryl-CoA. 2-Methylprop-2-enoyl-CoA + H2O <=> (S)-3-Hydroxyisobutyryl-CoA (R04224, EC 4.2.1.17). Catalysed by enoyl-CoA hydratase: ECHS1; enoyl-CoA hydratase / 3-hydroxyacyl-CoA dehydrogenase / 3,2-trans-enoyl-CoA isomerase: EHHADH; enoyl-CoA hydratase / long-chain 3-hydroxyacyl-CoA dehydrogenase: HADHA.
  (S)-3-Hydroxyisobutyryl-CoA => (S)-3-Hydroxyisobutyrate. (S)-3-Hydroxyisobutyryl-CoA + H2O <=> CoA + (S)-3-Hydroxyisobutyrate (R05064, EC 3.1.2.4). Catalysed by 3-hydroxyisobutyryl-CoA hydrolase: HIBCH (308041732).
  (S)-3-Hydroxyisobutyrate <=> (S)-Methylmalonate semialdehyde. (S)-3-Hydroxyisobutyrate + NAD+ <=> (S)-Methylmalonate semialdehyde + NADH + H+ (R05066, EC 1.1.1.31). Catalysed by 3-hydroxyisobutyrate dehydrogenase: HIBADH (308038245).
  (S)-Methylmalonate semialdehyde => Methylmalonate. (S)-Methylmalonate semialdehyde + NAD+ + H2O <=> Methylmalonate + NADH + H+ (R03869, EC 1.2.1.3). Catalysed by aldehyde dehydrogenase family 9 member A1: ALDH9A1 (308043231).
  (S)-Methylmalonate semialdehyde => Methylmalonate. Methylmalonate + Hydrogen peroxide <=> (S)-Methylmalonate semialdehyde + Oxygen + H2O (R03871, EC 1.2.3.1). Catalysed by aldehyde oxidase: AOX1 (308042119).
  3-Methylcrotonyl-CoA <=> 3-Hydroxyisovaleryl-CoA. 3-Hydroxyisovaleryl-CoA <=> 3-Methylcrotonyl-CoA + H2O (R04137, EC 4.2.1.17). Catalysed by enoyl-CoA hydratase: ECHS1; enoyl-CoA hydratase / 3-hydroxyacyl-CoA dehydrogenase / 3,2-trans-enoyl-CoA isomerase: EHHADH; enoyl-CoA hydratase / long-chain 3-hydroxyacyl-CoA dehydrogenase: HADHA.
  Acetoacetate <=> Acetoacetyl-CoA. Succinyl-CoA + Acetoacetate <=> Succinate + Acetoacetyl-CoA (R00410, EC 2.8.3.5). Catalysed by 3-oxoacid CoA-transferase: OXCT1 (308051515).
